L-phenylalanine biosynthesis in Paracoccus aminovorans

Class: Amino-acid biosynthesis. Proteins placed by automatic annotation (unreviewed entries).

Sub-pathway: phenylpyruvate from prephenate
Step 1 of 1: prephenate dehydratase (EC 4.2.1.51). Genes: SAMN04488021_1568 (A0A1I3EXE2)
  prephenate + H(+) = 3-phenylpyruvate + CO2 + H2O [RHEA:21648]
